L-isoleucine biosynthesis in Cuspidothrix issatschenkoi CHARLIE-1

Class: Amino-acid biosynthesis. Proteins placed by automatic annotation (unreviewed entries).

Sub-pathway: 2-oxobutanoate from L-threonine
Step 1 of 1: threonine ammonia-lyase (EC 4.3.1.19). Genes: ilvA (CUN59_00110, A0A2S6D001)
  L-threonine = 2-oxobutanoate + NH4(+) [RHEA:22108]

Sub-pathway: 2-oxobutanoate from pyruvate
Step 1 of 3: (R)-citramalate synthase (EC 2.3.3.21). Genes: cimA (CUN59_17780, A0A2S6CQJ5)
  pyruvate + acetyl-CoA + H2O = (3R)-citramalate + CoA + H(+) [RHEA:19045]

Sub-pathway: L-isoleucine from 2-oxobutanoate
Step 1 of 4: acetolactate synthase (EC 2.2.1.6). Genes: CUN59_09810 (A0A2S6CUX6), ilvB (CUN59_09090, A0A2S6CV53)
  2 pyruvate + H(+) = (2S)-2-acetolactate + CO2 [RHEA:25249]
Step 2 of 4: ketol-acid reductoisomerase (NADP(+)) (EC 1.1.1.86); ketol-acid reductoisomerase [NAD(P)(+)] (EC 1.1.1.383). Genes: ilvC (CUN59_07585, A0A2S6CWE8)
  (2R)-2,3-dihydroxy-3-methylbutanoate + NADP(+) = (2S)-2-acetolactate + NADPH + H(+) [RHEA:22068]
  (2R,3R)-2,3-dihydroxy-3-methylpentanoate + NADP(+) = (S)-2-ethyl-2-hydroxy-3-oxobutanoate + NADPH + H(+) [RHEA:13493]
Step 3 of 4: dihydroxy-acid dehydratase (EC 4.2.1.9). Genes: ilvD (CUN59_18585, A0A2S6CQ72)
  (2R)-2,3-dihydroxy-3-methylbutanoate = 3-methyl-2-oxobutanoate + H2O [RHEA:24809]
  (2R,3R)-2,3-dihydroxy-3-methylpentanoate = (S)-3-methyl-2-oxopentanoate + H2O [RHEA:27694]
